Mismatch repair - Colossoma macropomum (tambaqui)
KEGG pathway cmao03430
Organism: Colossoma macropomum (tambaqui) (Eukaryotes > Animals > Fishes > Characiformes)
Derived from the reference map by orthology, which does not show that the pathway is active here.
Class: Genetic Information Processing > Replication and repair

[Genes]
  pold1 (118821266): DNA polymerase delta catalytic subunit isoform X1 [K02327; EC 2.7.7.7]
  pold2 (118813057): DNA polymerase delta subunit 2 [K02328]
  ssbp1 (118812237): single-stranded DNA-binding protein, mitochondrial [K03111]
  pold3 (118820575): DNA polymerase delta subunit 3 [K03504]
  pold4 (118810557): DNA polymerase delta subunit 4 [K03505]
  pcna (118824925): proliferating cell nuclear antigen [K04802]
  rpa1 (118801706): replication protein A 70 kDa DNA-binding subunit isoform X1 [K07466]
  mlh1 (118810900): DNA mismatch repair protein Mlh1 [K08734]
  msh2 (118809280): DNA mismatch repair protein Msh2 [K08735]
  msh3 (118827544): DNA mismatch repair protein Msh3 [K08736]
  msh6 (118810086): DNA mismatch repair protein Msh6 [K08737]
  mlh3 (118822164): DNA mismatch repair protein Mlh3 isoform X1 [K08739]
  118802106: replication protein A 32 kDa subunit-like [K10739]
  rpa2 (118818968): replication protein A 32 kDa subunit [K10739]
  rpa3 (118805005): replication protein A 14 kDa subunit [K10740]
  exo1 (118823679): LOW QUALITY PROTEIN: exonuclease 1 [K10746; EC 3.1.-.-]
  lig1 (118803121): DNA ligase 1 isoform X1 [K10747; EC 6.5.1.1, 6.5.1.6, 6.5.1.7]
  rfc1 (118816596): replication factor C subunit 1 [K10754]
  rfc4 (118819350): replication factor C subunit 4 [K10755]
  rfc2 (118820407): replication factor C subunit 2 [K10755]
  rfc3 (118825163): replication factor C subunit 3 [K10756]
  rfc5 (118827446): replication factor C subunit 5 [K10756]
  pms2 (118809584): mismatch repair endonuclease PMS2 [K10858]
